Organism: Malassezia vespertilionis. Proteins placed by automatic annotation (unreviewed entries).

Other members. Genes: MVES_000461 (A0A2N1JG97)

Pathway: pyridoxal 5'-phosphate salvage (cofactor metabolism) in Malassezia vespertilionis.
